Pathway: Glycerolipid metabolism - Dyadobacter fanqingshengii
KEGG pathway dfq00561
Organism: Dyadobacter fanqingshengii (Prokaryotes > Bacteria > Bacteroidota > Dyadobacter)
The steps and any description are KEGG's general ones. This genome's genes are matched to them by orthology.
Class: Metabolism > Lipid metabolism

Reactions
- 1-Acyl-sn-glycerol 3-phosphate => Phosphatidate. Phosphatidate + CoA <=> 1-Acyl-sn-glycerol 3-phosphate + Acyl-CoA (R02241, EC 2.3.1.51). Catalysed by 1-acyl-sn-glycerol-3-phosphate acyltransferase: NFI81_10855.
- Glycerol => sn-Glycerol 3-phosphate. ATP + Glycerol <=> ADP + sn-Glycerol 3-phosphate (R00847, EC 2.7.1.30). Catalysed by glycerol kinase: glpK (NFI81_08075), glpK (NFI81_19130).
- Acyl phosphate + sn-Glycerol 3-phosphate => 1-Acyl-sn-glycerol 3-phosphate. Acyl phosphate + sn-Glycerol 3-phosphate <=> 1-Acyl-sn-glycerol 3-phosphate + Orthophosphate (R12241, EC 2.3.1.275). Catalysed by acyl phosphate:glycerol-3-phosphate acyltransferase: plsY (NFI81_19960).
- 1,2-Diacyl-sn-glycerol => Phosphatidate. ATP + 1,2-Diacyl-sn-glycerol <=> ADP + Phosphatidate (R02240, EC 2.7.1.107). Catalysed by diacylglycerol kinase (ATP): NFI81_13900.
- Digalactosyl-diacylglycerol => 1,2-Diacyl-3-beta-D-galactosyl-sn-glycerol. Digalactosyl-diacylglycerol + H2O <=> 1,2-Diacyl-3-beta-D-galactosyl-sn-glycerol + D-Galactose (R04470, EC 3.2.1.22). Catalysed by alpha-galactosidase: NFI81_02945.
- D-Glycerate => 2-Phospho-D-glycerate. D-Glycerate + ATP <=> 2-Phospho-D-glycerate + ADP (R08572, EC 2.7.1.165). Catalysed by glycerate 2-kinase: NFI81_13250.
- Glycerol <=> D-Glyceraldehyde. Glycerol + NADP+ <=> D-Glyceraldehyde + NADPH + H+ (R01041, EC 1.1.1.2). Catalysed by alcohol dehydrogenase (NADP+): NFI81_03860.
- Acyl-[acyl-carrier protein] => Acyl phosphate. Acyl-[acyl-carrier protein] + Orthophosphate <=> Acyl phosphate + Acyl-carrier protein (R12240, EC 2.3.1.274). Catalysed by phosphate acyltransferase: plsX (NFI81_17685).

Compounds on the reference map, across all species
UDP-glucose; Acyl-CoA; sn-Glycerol 3-phosphate; D-Glucose 1-phosphate; Glycerone phosphate; Glycerol; Fatty acid; Acyl-[acyl-carrier protein]; Glycerone; 3-Phospho-D-glycerate; D-Glycerate; Phosphatidate; Triacylglycerol; D-Glyceraldehyde; 2-Phospho-D-glycerate; 1,2-Diacyl-sn-glycerol; 1-Acyl-sn-glycerol 3-phosphate; 3-Hydroxypropanal; 1-Acylglycerol; Acyl phosphate; Propane-1,3-diol; 1,2-Diacyl-3-beta-D-galactosyl-sn-glycerol; 3-D-Glucosyl-1,2-diacylglycerol; 2-Acyl-3-O-(beta-D-galactosyl)-sn-glycerol; 1,2-Diacyl-3-[3-(alpha-D-N-acetylneuraminyl)-beta-D-galactosyl]-sn-glycerol; 3-beta-D-Galactosyl-sn-glycerol; Digalactosyl-diacylglycerol; Acyl1-monogalactosyl-diacylglycerol; Diglucosyldiacylglycerol; Glycerophosphoglycoglycerolipid; Lipoteichoic acid; 1,2-Diacyl-3-alpha-D-glucosyl-sn-glycerol; alpha-Kojibiosyldiacylglycerol; UDP-6-sulfoquinovose; Sulfoquinovosyldiacylglycerol; Glycerophosphoglycoglycerolipid; Lipoteichoic acid; 1,2-Diacyl-3-O-[beta-D-galactosyl-(1->6)-beta-D-galactosyl]-sn-glycerol

Related pathways
- Glycolysis / Gluconeogenesis; Fatty acid degradation; Glycerophospholipid metabolism
